One subsystem of AGORA2 Paenibacillus barengoltzii G22, a genome-scale metabolic model of Paenibacillus barengoltzii G22, version 2.01: 65 reactions and 31 genes.
Reactions are grouped by the subsystem they have in other AGORA2 strains.

reaction | equation | compartment | EC | gene rule | PMID
R07384 | CMP + 2 proton + Plasmenylethanolamine <=> 1-Alkenyl-2-acylglycerol + CDP-ethanolamine(1-) | cytoplasm | - | g.31355.CDS.409 | -
CDP-glycerol polyglycerophosphate glycerophosphotransferase | N-Acetyl-beta-D-mannosaminyl-1,4-N-acetyl-D- glucosaminyldiphosphoundecaprenol + 45 CDPglycerol <=> 45 CMP + 45 proton + Prenol-45n teichoic acid | cytoplasm | - | - | -
D-alanine-polyphosphoribitol ligase | 45 D-alanine + 45 ATP + Prenol-45n teichoic acid => 45 AMP + 45 Water + 45 Diphosphate + Prenol-45n teichoic acid-alanine substituted | cytoplasm | - | - | -
Teichoic acid D-alanine substituted export | Peptidoglycan polymer (n-1 subunits) + Prenol-45n teichoic acid-alanine substituted <=> glycerol teichoic acid (n=45), linked, D-ala substituted + Undecaprenyl phosphate | cytoplasm | - | g.31355.CDS.3878 and unknown gene | -
UDP-N-acetylglucosamine:undecaprenylphosphate N-acetylglucosamine -1-phosphate transferase | UDP-N-acetyl-alpha-D-glucosamine(2-) + Undecaprenyl phosphate => UMP + Undecaprenyl diphospho N-acetyl-glucosamine | cytoplasm | 2.7.8.33 | g.31355.CDS.2027 or g.31355.CDS.3873 | -
Minor teichoic acid synthesis (n=30) | Water + 30 UDP-N-acetyl-D-galactosamine(2-) + 30 UDPglucose <=> minor teichoic acid (acetylgalactosamine glucose phosphate, n=30) + 30 UDP + 30 UMP | cytoplasm | - | - | -
phospho-N-acetylmuramoyl-pentapeptide-transferase (gamma-glutamate) | UDP-N-acetylmuramoyl-L-alanyl-gamma-D-glutamyl-L-lysyl-D-alanyl-D-alanine + Undecaprenyl phosphate => Undecaprenyl-diphospho-N-acetylmuramoyl-L-alanyl-gamma-D-glutamyl-L-lysyl-D-alanyl-D-alanine + UMP | cytoplasm | 2.7.8.13 | g.31355.CDS.409 | -
UDP-N-acetylglucosamine-N-acetylmuramyl-(pentapeptide)pyrophosphoryl-undecaprenol N-acetylglucosamine transferase | Undecaprenyl-diphospho-N-acetylmuramoyl-L-alanyl-gamma-D-glutamyl-L-lysyl-D-alanyl-D-alanine + UDP-N-acetyl-alpha-D-glucosamine(2-) => proton + Undecaprenyl-diphospho-N-acetylmuramoyl-(N-acetylglucosamine)-L-alanyl-gamma-D-glutamyl-L-lysyl-D-alanyl-D-alanine + UDP | cytoplasm | 2.4.1.227 | g.31355.CDS.729 | -
glutamine synthetase (uaaGgla) | ATP + Ammonium + Undecaprenyl-diphospho-N-acetylmuramoyl-(N-acetylglucosamine)-L-alanyl-gamma-D-glutamyl-L-lysyl-D-alanyl-D-alanine => ADP + proton + hydrogenphosphate + Undecaprenyl-diphospho-N-acetylmuramoyl-(N-acetylglucosamine)-L-alanyl-D-isoglutaminyl-L-lysyl-D-alanyl-D-alanine | cytoplasm | 6.3.1.2 | g.31355.CDS.1079 or g.31355.CDS.2869 | -
phospho-N-acetylmuramoyl-pentapeptide-transferase (meso-2,6-diaminopimelate) | Undecaprenyl phosphate + UDP-N-acetylmuramoyl-L-alanyl-D-glutamyl-meso-2,6-diaminopimeloyl-D-alanyl-D-alanine => Undecaprenyl-diphospho-N-acetylmuramoyl-L-alanyl-D-glutamyl-meso-2,6-diaminopimeloyl-D-alanyl-D-alanine + UMP | cytoplasm | 2.7.8.13 | g.31355.CDS.409 | -
UDP-N-acetylglucosamine-N-acetylmuramyl-(pentapeptide)pyrophosphoryl-undecaprenol N-acetylglucosamine transferase | UDP-N-acetyl-alpha-D-glucosamine(2-) + Undecaprenyl-diphospho-N-acetylmuramoyl-L-alanyl-D-glutamyl-meso-2,6-diaminopimeloyl-D-alanyl-D-alanine => proton + Undecaprenyl-diphospho-N-acetylmuramoyl-(N-acetylglucosamine)-L-ala-D-glu-meso-2,6-diaminopimeloyl-D-ala-D-ala + UDP | cytoplasm | 2.4.1.227 | g.31355.CDS.729 | -
glutamine synthetase (uaagmda) | ATP + Ammonium + Undecaprenyl-diphospho-N-acetylmuramoyl-(N-acetylglucosamine)-L-ala-D-glu-meso-2,6-diaminopimeloyl-D-ala-D-ala => ADP + proton + hydrogenphosphate + Undecaprenyl-diphospho-N-acetylmuramoyl-(N-acetylglucosamine)-L-alanyl-D-glutaminyl-meso-2,6-diaminopimeloyl-D-alanyl-D-alanine | cytoplasm | 6.3.1.2 | g.31355.CDS.2869 or g.31355.CDS.1079 | -
Peptidoglycan subunit synthesis | Peptidoglycan polymer (n-1 subunits) + proton + Undecaprenyl-diphospho-N-acetylmuramoyl-(N-acetylglucosamine)-L-ala-D-glu-meso-2,6-diaminopimeloyl-D-ala-D-ala => Peptidoglycan polymer (n subunits) + Carbon dioxide + Undecaprenyl diphosphate | cytoplasm | - | g.31355.CDS.567 or g.31355.CDS.4153 or g.31355.CDS.1509 | -
undecaprenyl-diphosphatase | Water + Undecaprenyl diphosphate => proton + hydrogenphosphate + Undecaprenyl phosphate | cytoplasm | 3.6.1.27 | g.31355.CDS.1265 or g.31355.CDS.2495 | -
Teichoic acid glucose substituted export | Peptidoglycan polymer (n-1 subunits) + Prenol-45n teichoic acid-glucose substituted <=> glycerol teichoic acid (n=45), linked, glucose substituted + Undecaprenyl phosphate | cytoplasm | - | unknown gene and g.31355.CDS.3878 | -
Teichoic acid unsubstituted export | Peptidoglycan polymer (n-1 subunits) + Prenol-45n teichoic acid <=> glycerol teichoic acid (n=45), linked, unsubstituted + Undecaprenyl phosphate | cytoplasm | - | g.31355.CDS.3878 and unknown gene | -
Polyglycerol-phosphate alpha-glucosyltransferase | Prenol-45n teichoic acid + 45 UDPglucose <=> 45 proton + Prenol-45n teichoic acid-glucose substituted + 45 UDP | cytoplasm | - | - | -
Ethanolamine ammonia-lyase | Ethanolamine => Acetaldehyde + Ammonium | cytoplasm | 4.3.1.7 | g.31355.CDS.2759 | -
Ethanolamine phosphorylase | Ethanolamine + hydrogenphosphate => (2-Aminoethyl)phosphonate + Hydrogen peroxide | cytoplasm | 4.99.1.- | g.31355.CDS.3567 | -
glucosamine-1-phosphate N-acetyltransferase | Acetyl-CoA + D-Glucosamine 1-phosphate => N-Acetyl-D-glucosamine 1-phosphate + Coenzyme A + proton | cytoplasm | 2.3.1.157 | 1235795.3.4327_5_4.peg | -
glutamine synthetase (uaaAgld) | ATP + Ammonium + Undecaprenyl-diphospho-N-acetylmuramoyl-(N-acetylglucosamine)-L-alanyl-D-glutamyl-L-lysyl-D-alanyl-D-alanine => ADP + proton + hydrogenphosphate + Undecaprenyl-diphospho-N-acetylmuramoyl-(N-acetylglucosamine)-L-alanyl-D-glutaminyl-L-lysyl-D-alanyl-D-alanine | cytoplasm | 6.3.1.2 | g.31355.CDS.1079 or g.31355.CDS.2869 | -
Hexadecanoyl(palmitoyl)-glycerol-3-phosphate O-acyltransferase | Glycerol 3-phosphate + fa6coa,Iso-C16:0 CoA Isohexadecanoyl-CoA <=> 1-hexadecanoyl-sn-glycerol 3-phosphate + Coenzyme A | cytoplasm | - | (g.31355.CDS.1557 or g.31355.CDS.217) and g.31355.CDS.1405 | -
isoheptadecanoyl-UDP-glucosyltransferase (monoglucosyl) | 1,2-Diisoheptadecanoyl-sn-glycerol + UDPglucose <=> proton + Monoglucosyl-1,2 diisoheptadecanoylglycerol + UDP | cytoplasm | - | g.31355.CDS.2694 or g.31355.CDS.3606 or g.31355.CDS.2286 or g.31355.CDS.3004 | -
isoheptadecanoyl-UDP-glucosyltransferase (diglucosyl) | Monoglucosyl-1,2 diisoheptadecanoylglycerol + UDPglucose <=> Diglucosyl-1,2 diisoheptadecanoylglycerol + proton + UDP | cytoplasm | - | g.31355.CDS.3004 or g.31355.CDS.2286 or g.31355.CDS.3606 or g.31355.CDS.2694 | -
isoheptadecanoyl-lipoteichoic acid synthesis (n=24), linked, unsubstituted | 24 CDPglycerol + Diglucosyl-1,2 diisoheptadecanoylglycerol <=> 24 CMP + 24 proton + Isoheptadecanoyllipoteichoic acid (n=24), linked, unsubstituted | cytoplasm | 2.7.8.12 | - | -
Isoheptadecanoyl-lipoteichoic acid synthesis n=24 linked glucose substituted | Isoheptadecanoyllipoteichoic acid (n=24), linked, unsubstituted + 24 UDPglucose <=> 24 proton + Isoheptadecanoyllipoteichoic acid (n=24), linked, glucose substituted + 24 UDP | cytoplasm | - | - | -
Isoheptadecanoyl-lipoteichoic acid synthesis n=24 unlinked D-alanine substituted | 24 D-alanine + 24 ATP + Isoheptadecanoyllipoteichoic acid (n=24), linked, unsubstituted => 24 AMP + 24 Water + Isoheptadecanoyllipoteichoic acid (n=24), linked, D-alanine substituted + 24 Diphosphate | cytoplasm | - | - | -
isoheptadecanoyl-lipoteichoic acid synthesis (n=24), linked, N-acetylglucosamine substituted | Isoheptadecanoyllipoteichoic acid (n=24), linked, unsubstituted + 24 UDP-N-acetyl-alpha-D-glucosamine(2-) <=> 24 proton + Isoheptadecanoyllipoteichoic acid (n=24), linked, N-acetyl-D-glucosamine + 24 UDP | cytoplasm | 2.7.8.- | g.31355.CDS.2027 or g.31355.CDS.3873 | -
isopentadecanoyl-UDP-glucosyltransferase (monoglucosyl) | 1,2-Diisopentadecanoyl-sn-glycerol + UDPglucose <=> proton + Monoglucosyl-1,2 diisopentadecanoylglycerol + UDP | cytoplasm | - | g.31355.CDS.3004 or g.31355.CDS.2286 or g.31355.CDS.3606 or g.31355.CDS.2694 | -
isopentadecanoyl-UDP-glucosyltransferase (diglucosyl) | Monoglucosyl-1,2 diisopentadecanoylglycerol + UDPglucose <=> Diglucosyl-1,2 diisopentadecanoylglycerol + proton + UDP | cytoplasm | - | g.31355.CDS.3606 or g.31355.CDS.2694 or g.31355.CDS.3004 or g.31355.CDS.2286 | -
isotetradecanoyl-UDP-glucosyltransferase (monoglucosyl) | 1,2-Diisotetradecanoyl-sn-glycerol + UDPglucose <=> proton + Monoglucosyl-1,2 diisotetradecanoylglycerol + UDP | cytoplasm | - | g.31355.CDS.3004 or g.31355.CDS.2286 or g.31355.CDS.2694 or g.31355.CDS.3606 | -
isotetradecanoyl-UDP-glucosyltransferase (diglucosyl) | Monoglucosyl-1,2 diisotetradecanoylglycerol + UDPglucose <=> Diglucosyl-1,2 diisotetradecanoylglycerol + proton + UDP | cytoplasm | - | g.31355.CDS.2694 or g.31355.CDS.3606 or g.31355.CDS.3004 or g.31355.CDS.2286 | -
isohexadecanoyl-UDP-glucosyltransferase (monoglucosyl) | 1,2-Diisohexadecanoyl-sn-glycerol + UDPglucose <=> proton + Monoglucosyl-1,2 diisohexadecanoylglycerol + UDP | cytoplasm | - | g.31355.CDS.3004 or g.31355.CDS.2286 or g.31355.CDS.2694 or g.31355.CDS.3606 | -
isohexadecanoyl-UDP-glucosyltransferase (diglucosyl) | Monoglucosyl-1,2 diisohexadecanoylglycerol + UDPglucose <=> Diglucosyl-1,2 diisohexadecanoylglycerol + proton + UDP | cytoplasm | - | g.31355.CDS.3606 or g.31355.CDS.2694 or g.31355.CDS.2286 or g.31355.CDS.3004 | -
Myristoyl-UDP-glucosyltransferase monoglucosyl | 1,2-Diacyl-sn-glycerol (ditetradecanoyl, n-C14:0) + UDPglucose <=> proton + Monoglucosyl-1,2 dimyristoylglycerol + UDP | cytoplasm | - | g.31355.CDS.2694 or g.31355.CDS.3606 or g.31355.CDS.2286 or g.31355.CDS.3004 | -
Myristoyl-UDP-glucosyltransferase diglucosyl | Monoglucosyl-1,2 dimyristoylglycerol + UDPglucose <=> Diglucosyl-1,2 dimyristoylglycerol + proton + UDP | cytoplasm | - | g.31355.CDS.3606 or g.31355.CDS.2694 or g.31355.CDS.2286 or g.31355.CDS.3004 | -
phosphoglucosamine mutase | D-Glucosamine 1-phosphate <=> D-Glucosamine 6-phosphate | cytoplasm | 5.4.2.10 | 1235795.3.84_3.peg | -
Palmitoyl-UDP-glucosyltransferase monoglucosyl | 1,2-Diacyl-sn-glycerol (dihexadecanoyl, n-C16:0) + UDPglucose <=> proton + Monoglucosyl-1,2 dipalmitoylglycerol + UDP | cytoplasm | - | g.31355.CDS.3606 or g.31355.CDS.2694 or g.31355.CDS.2286 or g.31355.CDS.3004 | -
Palmitoyl-UDP-glucosyltransferase diglucosyl | Monoglucosyl-1,2 dipalmitoylglycerol + UDPglucose <=> Diglucosyl-1,2 dipalmitoylglycerol + proton + UDP | cytoplasm | - | g.31355.CDS.2694 or g.31355.CDS.3606 or g.31355.CDS.3004 or g.31355.CDS.2286 | -
Stearoyl-glycerol-3-phosphate O-acyltransferase | Glycerol 3-phosphate + Stearoyl-CoA (n-C18:0CoA) => 1-octadecanoyl-sn-glycerol 3-phosphate + Coenzyme A | cytoplasm | - | g.31355.CDS.1405 and (g.31355.CDS.217 or g.31355.CDS.1557) | -
Stearoyl-UDP-glucosyltransferase monoglucosyl | 1,2-Diacyl-sn-glycerol (dioctadecanoyl, n-C18:0) + UDPglucose => proton + Monoglucosyl-1,2 distearoylglycerol + UDP | cytoplasm | - | g.31355.CDS.3004 or g.31355.CDS.2286 or g.31355.CDS.3606 or g.31355.CDS.2694 | -
Stearoyl-UDP-glucosyltransferase diglucosyl | Monoglucosyl-1,2 distearoylglycerol + UDPglucose => Diglucosyl-1,2 distearoylglycerol + proton + UDP | cytoplasm | - | g.31355.CDS.2694 or g.31355.CDS.3606 or g.31355.CDS.2286 or g.31355.CDS.3004 | -
stearoyl-lipoteichoic acid synthesis (n=24), linked, unsubstituted | 24 CDPglycerol + Diglucosyl-1,2 distearoylglycerol <=> 24 CMP + 24 proton + Stearoyllipoteichoic acid (n=24), linked, unsubstituted | cytoplasm | 2.7.8.12 | - | -
Stearoyl-lipoteichoic acsd synthesis n=24 linked glucose substituted | Stearoyllipoteichoic acid (n=24), linked, unsubstituted + 24 UDPglucose <=> 24 proton + Stearoyllipoteichoic acid (n=24), linked, glucose substituted + 24 UDP | cytoplasm | - | - | -
Stearoyl-lipoteichoic acid synthesis n=24 unlinked D-alanine substituted | 24 D-alanine + 24 ATP + Stearoyllipoteichoic acid (n=24), linked, unsubstituted => 24 AMP + 24 Water + 24 Diphosphate + Stearoyllipoteichoic acid (n=24), linked, D-alanine substituted | cytoplasm | - | - | -
stearoyl-lipoteichoic acid synthesis (n=24), linked, N-acetylglucosamine substituted | Stearoyllipoteichoic acid (n=24), linked, unsubstituted + 24 UDP-N-acetyl-alpha-D-glucosamine(2-) <=> 24 proton + Stearoyllipoteichoic acid (n=24), linked, N-acetyl-D-glucosamine + 24 UDP | cytoplasm | 2.7.8.- | g.31355.CDS.2027 or g.31355.CDS.3873 | -
Tetradecanoyl-CoA(myristoyl)-glycerol-3-phosphate O-acyltransferase | Glycerol 3-phosphate + Tetradecanoyl-CoA (n-C14:0CoA) <=> 1-tetradecanoyl-sn-glycerol 3-phosphate + Coenzyme A | cytoplasm | - | g.31355.CDS.1405 and (g.31355.CDS.217 or g.31355.CDS.1557) | -
DTDP-4-Dehydrorhamnose 3, 5-Epimerase | dTDP-4-dehydro-6-deoxy-alpha-D-glucose(2-) => dTDP-4-dehydro-6-deoxy-L-mannose(2-) | cytoplasm | 5.1.3.13 | g.31355.CDS.3278 | -
anteisoheptadecanoyl-lipoteichoic acid synthesis (n=24), linked, unsubstituted | 24 CDPglycerol + Diglucosyl-1,2 dianteisoheptadecanoylglycerol <=> Anteisoheptadecanoyllipoteichoic acid (n=24), linked, unsubstituted + 24 CMP + 24 proton | cytoplasm | 2.7.8.12 | - | -
Anteisoheptadecanoyl-lipoteichoic acid synthesis n=24 linked glucose substituted | Anteisoheptadecanoyllipoteichoic acid (n=24), linked, unsubstituted + 24 UDPglucose <=> Anteisoheptadecanoyllipoteichoic acid (n=24), linked, glucose substituted + 24 proton + 24 UDP | cytoplasm | - | - | -
Anteisoheptadecanoyl-lipoteichoic acid synthesis n=24 unlinked D-alanine substituted | Anteisoheptadecanoyllipoteichoic acid (n=24), linked, unsubstituted + 24 D-alanine + 24 ATP => Anteisoheptadecanoyllipoteichoic acid (n=24), linked, D-alanine substituted + 24 AMP + 24 Water + 24 Diphosphate | cytoplasm | - | - | -
anteisoheptadecanoyl-lipoteichoic acid synthesis (n=24), linked, N-acetylglucosamine substituted | Anteisoheptadecanoyllipoteichoic acid (n=24), linked, unsubstituted + 24 UDP-N-acetyl-alpha-D-glucosamine(2-) <=> Anteisoheptadecanoyllipoteichoic acid (n=24), linked, N-acetyl-D-glucosamine + 24 proton + 24 UDP | cytoplasm | 2.7.8.- | g.31355.CDS.3873 or g.31355.CDS.2027 | -
myristoyl-lipoteichoic acid synthesis (n=24), linked, N-acetylglucosamine substituted | Myristoyllipoteichoic acid (n=24), linked, unsubstituted + 24 UDP-N-acetyl-alpha-D-glucosamine(2-) <=> 24 proton + Myristoyllipoteichoic acid (n=24), linked, N-acetyl-D-glucosamine + 24 UDP | cytoplasm | 2.7.8.- | g.31355.CDS.3873 or g.31355.CDS.2027 | -
palmitoyl-lipoteichoic acid synthesis (n=24), linked, N-acetylglucosamine substituted | Palmitoyllipoteichoic acid (n=24), linked, unsubstituted + 24 UDP-N-acetyl-alpha-D-glucosamine(2-) <=> 24 proton + Palmitoyllipoteichoic acid (n=24), linked, N-acetyl-D-glucosamine + 24 UDP | cytoplasm | 2.7.8.- | g.31355.CDS.2027 or g.31355.CDS.3873 | -
anteisopentadecanoyl-lipoteichoic acid synthesis (n=24), linked, N-acetylglucosamine substituted | Anteisopentadecanoyllipoteichoic acid (n=24), linked, unsubstituted + 24 UDP-N-acetyl-alpha-D-glucosamine(2-) <=> Anteisopentadecanoyllipoteichoic acid (n=24), linked, N-acetyl-D-glucosamine + 24 proton + 24 UDP | cytoplasm | 2.7.8.- | g.31355.CDS.2027 or g.31355.CDS.3873 | -
isotetradecanoyl-lipoteichoic acid synthesis (n=24), linked, N-acetylglucosamine substituted | Isotetradecanoyllipoteichoic acid (n=24), linked, unsubstituted + 24 UDP-N-acetyl-alpha-D-glucosamine(2-) <=> 24 proton + Isotetradecanoyllipoteichoic acid (n=24), linked, N-acetyl-D-glucosamine + 24 UDP | cytoplasm | 2.7.8.- | g.31355.CDS.3873 or g.31355.CDS.2027 | -
isopentadecanoyl-lipoteichoic acid synthesis (n=24), linked, N-acetylglucosamine substituted | Isopentadecanoyllipoteichoic acid (n=24), linked, unsubstituted + 24 UDP-N-acetyl-alpha-D-glucosamine(2-) <=> 24 proton + Isopentadecanoyllipoteichoic acid (n=24), linked, N-acetyl-D-glucosamine + 24 UDP | cytoplasm | 2.7.8.- | g.31355.CDS.3873 or g.31355.CDS.2027 | -
isohexadecanoyl-lipoteichoic acid synthesis (n=24), linked, N-acetylglucosamine substituted | Isohexadecanoyllipoteichoic acid (n=24), linked, unsubstituted + 24 UDP-N-acetyl-alpha-D-glucosamine(2-) <=> 24 proton + Isohexadecanoyllipoteichoic acid (n=24), linked, N-acetyl-D-glucosamine + 24 UDP | cytoplasm | 2.7.8.- | g.31355.CDS.2027 or g.31355.CDS.3873 | -
UDP-N-acetylenolpyruvoylglucosamine reductase | proton + Nicotinamide adenine dinucleotide phosphate - reduced + UDP-N-acetyl-3-O-(1-carboxyvinyl)-D-glucosamine => Nicotinamide adenine dinucleotide phosphate + UDP-N-acetylmuramate | cytoplasm | 1.1.1.158 | g.31355.CDS.1617 or g.31355.CDS.843 | -
UDP-N-acetylmuramoyl-L-alanine synthetase | L-alanine + ATP + UDP-N-acetylmuramate => ADP + proton + hydrogenphosphate + UDP-N-acetylmuramoyl-L-alanine | cytoplasm | 6.3.2.8 | g.31355.CDS.404 | -
UDP-N-acetylmuramoyl-L-alanyl-D-glutamate synthetase | ATP + D-Glutamate + UDP-N-acetylmuramoyl-L-alanine => ADP + proton + hydrogenphosphate + UDP-N-acetylmuramoyl-L-alanyl-D-glutamate | cytoplasm | 6.3.2.9 | g.31355.CDS.312 | -
UDP-N-acetylmuramoyl-L-alanyl-D-glutamyl-meso-2,6-diaminopimelate synthetase | meso-2,6-Diaminoheptanedioate + ATP + UDP-N-acetylmuramoyl-L-alanyl-D-glutamate => ADP + proton + hydrogenphosphate + UDP-N-acetylmuramoyl-L-alanyl-D-gamma-glutamyl-meso-2,6-diaminopimelate | cytoplasm | 6.3.2.13 | g.31355.CDS.79 | -
UDP-N-acetylmuramoyl-L-alanyl-D-glutamyl-meso-2,6-diaminopimeloyl-D-alanyl-D-alanine synthetase | D-Alanyl-D-alanine + ATP + UDP-N-acetylmuramoyl-L-alanyl-D-gamma-glutamyl-meso-2,6-diaminopimelate => ADP + proton + hydrogenphosphate + UDP-N-acetylmuramoyl-L-alanyl-D-glutamyl-meso-2,6-diaminopimeloyl-D-alanyl-D-alanine | cytoplasm | 6.3.2.15 | g.31355.CDS.103 | -
Undecaprenyl diphosphate synthase | Farnesyl diphosphate + 8 Isopentenyl diphosphate => 8 Diphosphate + Undecaprenyl diphosphate | cytoplasm | 2.5.1.31 | - | -
URFGTT | 2-Octaprenyl-6-methoxy-1,4-benzoquinone + S-Adenosyl-L-methionine => 2-Octaprenyl-3-methyl-6-methoxy-1,4-benzoquinone + S-Adenosyl-L-homocysteine + proton | cytoplasm | 2.1.1.- | 1235795.3.1214_13.peg | -

Subsystem: Cell wall biosynthesis